phytate degradation I

Organism: Calotropis gigantea
Source: CgiganteaCyc enzyme list, placed on PMN pathways by enzyme name (computationally predicted pathway/genome database)

Identifier: PWY-4702
Pathway class: Phytate Degradation
Evidence in the reference record: experimental
References: PMID 10879469, 12405789

Summary (from the reference record of this pathway):
General Information: Phytate (phytic acid) is the most abundant myo-inositol phosphate (hexakisphosphate) in plant cells. Phytate serves as a storage form of myo-inositol, phosphate and mineral nutrients for utilization during seed germination and seedling growth. It is deposited within single-membrane storage organelles referred to as protein bodies and is usually present as mixed complexes with minerals (K+, Mg2+, Ca2+, Fe2+, Zn2+) known as phytin [PMID 11590064, 8744268]. Up to 80% of the total seed phosphorus is stored in phytin [PMID 15700415]. Although phytate is found in large quantities in seeds, it is also present in other plant tissues and organs such as pollen, roots, tuber and turions (for review see [PMID 14568069]). The potential of phytate to form very stable complexes with mineral and proteins confers upon this molecule its notorious antinutritional properties. Humans and monogastric animals lack the hydrolytic phytases in their digestive tract. Therefore, the high concentrations of phytate in food grains and its ability to chelate mineral cations compromise mineral absorption. Undigested phytate in animal waste also contributes to eutrophication and environmental phosphorus pollution [PMID 11590064, 11906835]. The degradation of phytate is achieved by a group of enzymes called phytases which have been mostly studied in microorganisms and plants. Phytases belong to a special class of phosphomonoesterases and are capable of initiating the stepwise release of phosphate from phytate. Phytases are used to reduce the level of phosphate pollution in areas of intensive animal production. Addition of adequate amounts of microbial phytases in animal feed improves the utilization of phosphate from phytate, allowing for a reduction in inorganic phosphate supplementation in the diets for simple-stomached animals. As a result, the fecal phosphate excretion of these animals may be reduced by up to 50%. Finally, phytases can improve the nutritional value of plant-based foods (especially grains) by increasing the availability of the minerals chelated in phytin. This Pathway in Plants: The degradation of phytate into myo-inositol phosphate intermediates and, finally, myo-inositol, is performed by phytases which catalyze the removal of all the phosphate residues of the phytate molecule in a sequential order. Each myo-inositol intermediate is released from the enzyme and may become a substrate for further hydrolysis [PMID 12405789]. To date two main types of phytases have been described: 3-phytases (myo-inositol hexakisphosphate 3-phosphorylase, EC 3.1.3.8) and 4-phytases (myo-inositol hexakisphosphate 6-phosphorylase, EC 3.1.3.26), which lead to the production of Ins(1,2,4,5,6)P5 and Ins(1,2,3,5,6)P5, respectively, from phytate. The main phytate degradation route elucidated in legumes, cereals, Saccharomyces cerevisiae and Pseudomonas, then, goes from the conversion of either of these two compounds to Ins(1,2,5,6)P4, Ins(1,2,6)P3 and Ins(1,2)P2 [PMID 12405789]. A minor route proceeds through the dephosphorylation of Ins(1,2,3,5,6)P5 to Ins(1,2,3,6)P4. This minor branch results from lesser activities from the same enzymes involved in the catalysis of the reaction of the main branch, rather than that of the activity of a different set of enzymes [PMID 12405789, 10879469]. Note on Inositol Phosphates: Inositol phosphates containing the (1,2,3)-trisphosphate cluster are iron-binding antioxidants [PMID 9034232], and Ins(1,2,3,6)P4 has a structure that is moderately effective in opening calcium channels [PMID 9160166, 8141257]. In addition, Ins(1,2,6)P3 has anti-inflammatory and antisecretory properties.

Reactions in order:
1. phytate + H2O => D-myo-inositol (1,2,3,5,6) pentakisphosphate + phosphate (EC 3.1.3.26; RXN-7241)
   enzyme: myo-inositol-hexakisphosphate 4-phosphohydrolase, encoded by CAL_G008692
2. D-myo-inositol (1,2,3,5,6) pentakisphosphate + H2O => D-myo-inositol (1,2,3,6) tetrakisphosphate + phosphate (RXN-7247)
   no enzyme is linked to this step in the database
3. D-myo-inositol (1,2,3,6) tetrakisphosphate + H2O => D-myo-inositol (1,2,3) trisphosphate + phosphate (RXN-7248)
   no enzyme is linked to this step in the database
4. D-myo-inositol (1,2,3) trisphosphate + H2O => D-myo-inositol (1,2) bisphosphate + phosphate (EC 3.1.3.62; RXN-7250)
   no enzyme is linked to this step in the database
5. D-myo-inositol (1,2,3,6) tetrakisphosphate + H2O => D-myo-inositol (1,2,6) trisphosphate + phosphate (RXN-7249)
   no enzyme is linked to this step in the database
   follows step 2
6. phytate + H2O => D-myo-inositol (1,2,4,5,6)-pentakisphosphate + phosphate (EC 3.1.3.8; RXN0-1001)
   enzyme: 3-phytase, encoded by CAL_G002566
7. D-myo-inositol (1,2,4,5,6)-pentakisphosphate + H2O => D-myo-inositol (1,2,5,6) tetrakisphosphate + phosphate (RXN-7243)
   no enzyme is linked to this step in the database
8. D-myo-inositol (1,2,3,5,6) pentakisphosphate + H2O => D-myo-inositol (1,2,5,6) tetrakisphosphate + phosphate (RXN-7242)
   no enzyme is linked to this step in the database
   follows step 1
9. D-myo-inositol (1,2,5,6) tetrakisphosphate + H2O => D-myo-inositol (1,2,6) trisphosphate + phosphate (RXN-7244)
   no enzyme is linked to this step in the database
   follows step 7
10. D-myo-inositol (1,2,6) trisphosphate + H2O => D-myo-inositol (1,2) bisphosphate + phosphate (RXN-7245)
   no enzyme is linked to this step in the database
   follows step 5
11. D-myo-inositol (1,2) bisphosphate + H2O => 1D-myo-inositol 1-monophosphate + phosphate (EC 3.1.3; RXN-7251)
   no enzyme is linked to this step in the database
   follows step 4
12. H2O + 1D-myo-inositol 1-monophosphate => myo-inositol + phosphate (EC 3.1.3.25; RXN0-5408)
   no enzyme is linked to this step in the database
13. D-myo-inositol (1,2) bisphosphate + H2O => 1D-myo-inositol 2-monophosphate + phosphate (EC 3.1.3.62; RXN-7246)
   no enzyme is linked to this step in the database
   follows step 4, 10
14. 1D-myo-inositol 2-monophosphate + H2O => myo-inositol + phosphate (EC 3.1.3.25; RXN-7253)
   no enzyme is linked to this step in the database

Genes (2): CAL_G008692, CAL_G002566
